UMP biosynthesis via de novo pathway in Desulfosoma caldarium

Class: Pyrimidine metabolism. Proteins placed by automatic annotation (unreviewed entries).

Sub-pathway: (S)-dihydroorotate from bicarbonate
Step 1 of 3: carbamoyl-phosphate synthase (glutamine-hydrolyzing) (EC 6.3.5.5); glutaminase (EC 3.5.1.2). Genes: carA (EDC27_1541, A0A3N1UV19)
  hydrogencarbonate + L-glutamine + 2 ATP + H2O = carbamoyl phosphate + L-glutamate + 2 ADP + phosphate + 2 H(+) [RHEA:18633]
  L-glutamine + H2O = L-glutamate + NH4(+) [RHEA:15889]
Step 1 of 3: carbamoyl-phosphate synthase (glutamine-hydrolyzing) (EC 6.3.5.5); carbamoyl-phosphate synthase (ammonia) (EC 6.3.4.16). Genes: carB (EDC27_2184, A0A3N1UI23), carB (EDC27_1540, A0A3N1UY86)
  hydrogencarbonate + L-glutamine + 2 ATP + H2O = carbamoyl phosphate + L-glutamate + 2 ADP + phosphate + 2 H(+) [RHEA:18633]
  hydrogencarbonate + NH4(+) + 2 ATP = carbamoyl phosphate + 2 ADP + phosphate + 2 H(+) [RHEA:18029]
Step 2 of 3: aspartate carbamoyltransferase (EC 2.1.3.2). Genes: pyrB (EDC27_2370, A0A3N1ULX8)
  carbamoyl phosphate + L-aspartate = N-carbamoyl-L-aspartate + phosphate + H(+) [RHEA:20013]
Step 3 of 3: dihydroorotase (EC 3.5.2.3). Genes: pyrC (EDC27_2371, A0A3N1UIK9)
  (S)-dihydroorotate + H2O = N-carbamoyl-L-aspartate + H(+) [RHEA:24296]

Sub-pathway: UMP from orotate
Step 1 of 2: orotate phosphoribosyltransferase (EC 2.4.2.10). Genes: pyrE (EDC27_1344, A0A3N1UXB9)
  orotidine 5'-phosphate + diphosphate = orotate + 5-phospho-alpha-D-ribose 1-diphosphate [RHEA:10380]
Step 2 of 2: orotidine-5'-phosphate decarboxylase (EC 4.1.1.23). Genes: EDC27_1640 (A0A3N1UW11)
  orotidine 5'-phosphate + H(+) = UMP + CO2 [RHEA:11596]

Not placed at a step:
Member. Genes: pyrD (EDC27_1228, A0A3N1UX04)
  (S)-dihydroorotate + A = orotate + AH2 [RHEA:18073]
